# Ascorbate and aldarate metabolism - Veillonella orientalis
KEGG pathway vor00053
Organism: Veillonella orientalis (Prokaryotes > Bacteria > other Bacillota > Veillonella)
Projected from a reference pathway through KEGG orthologs, so not all of it need apply to this organism.
Class: Metabolism > Carbohydrate metabolism

[UDP-GlcA/GalA biosynthesis, UDP-Glc => UDP-GlcA => UDP-GalA (module M00999, complete in this genome)]
1. UDP-glucose => UDP-glucuronate. UDP-glucose + H2O + 2 NAD+ <=> UDP-glucuronate + 2 NADH + 2 H+ (R00286, EC 1.1.1.22). Catalysed by UDPglucose 6-dehydrogenase: VEIS_11400.
2. UDP-glucuronate <=> UDP-D-galacturonate (R01385, EC 5.1.3.6). Catalysed by UDP-glucuronate 4-epimerase: VEIS_11410.

[Further reactions]
  Ascorbate => L-Ascorbate 6-phosphate. Protein N(pi)-phospho-L-histidine + Ascorbate <=> Protein histidine + L-Ascorbate 6-phosphate (R07671, EC 2.7.1.194). Catalysed by ascorbate PTS system EIIA or EIIAB component: VEIS_04670; ascorbate PTS system EIIB component: VEIS_04680; ascorbate PTS system EIIC component: ulaA (VEIS_04690).
  D-Glucuronolactone <=> D-Glucarate. D-Glucuronolactone + NAD+ + 2 H2O <=> D-Glucarate + NADH + H+ (R02957, EC 1.2.1.3). Catalysed by aldehyde dehydrogenase (NAD+): VEIS_13660.
  2,5-Dioxopentanoate <=> 2-Oxoglutarate. 2,5-Dioxopentanoate + NADP+ + H2O <=> 2-Oxoglutarate + NADPH + H+ (R00264, EC 1.2.1.3). Catalysed by aldehyde dehydrogenase (NAD+): VEIS_13660.

[Modules complete in this genome]
  UDP-GlcA/GalA biosynthesis, UDP-Glc => UDP-GlcA => UDP-GalA (M00999)
